IMP biosynthesis via de novo pathway in Bifidobacterium myosotis

Class: Purine metabolism. Proteins placed by automatic annotation (unreviewed entries).

Sub-pathway: IMP from 5-formamido-1-(5-phospho-D-ribosyl)imidazole-4-carboxamide
Step 1 of 1: IMP cyclohydrolase (EC 3.5.4.10); phosphoribosylaminoimidazolecarboxamide formyltransferase (EC 2.1.2.3). Genes: purH (BMYO_1688, A0A261FGN7)
  IMP + H2O = 5-formamido-1-(5-phospho-D-ribosyl)imidazole-4-carboxamide [RHEA:18445]
  (6R)-10-formyltetrahydrofolate + 5-amino-1-(5-phospho-beta-D-ribosyl)imidazole-4-carboxamide = 5-formamido-1-(5-phospho-D-ribosyl)imidazole-4-carboxamide + (6S)-5,6,7,8-tetrahydrofolate [RHEA:22192]

Sub-pathway: N(1)-(5-phospho-D-ribosyl)glycinamide from 5-phospho-alpha-D-ribose 1-diphosphate
Step 1 of 2: amidophosphoribosyltransferase (EC 2.4.2.14). Genes: purF (BMYO_0885, A0A261FMP0)
  5-phospho-beta-D-ribosylamine + L-glutamate + diphosphate = 5-phospho-alpha-D-ribose 1-diphosphate + L-glutamine + H2O [RHEA:14905]
Step 2 of 2: phosphoribosylamine--glycine ligase (EC 6.3.4.13). Genes: purD (BMYO_0887, A0A261FNN2)
  5-phospho-beta-D-ribosylamine + glycine + ATP = N(1)-(5-phospho-beta-D-ribosyl)glycinamide + ADP + phosphate + H(+) [RHEA:17453]

Sub-pathway: N(2)-formyl-N(1)-(5-phospho-D-ribosyl)glycinamide from N(1)-(5-phospho-D-ribosyl)glycinamide (formate route)
Step 1 of 1: phosphoribosylglycinamide formyltransferase 2 (EC 6.3.1.21). Genes: purT (BMYO_0874, A0A261FN66)
  N(1)-(5-phospho-beta-D-ribosyl)glycinamide + formate + ATP = N(2)-formyl-N(1)-(5-phospho-beta-D-ribosyl)glycinamide + ADP + phosphate + H(+) [RHEA:24829]

Sub-pathway: 5-amino-1-(5-phospho-D-ribosyl)imidazole from N(2)-formyl-N(1)-(5-phospho-D-ribosyl)glycinamide
Step 2 of 2: phosphoribosylformylglycinamidine cyclo-ligase (EC 6.3.3.1). Genes: purM (BMYO_0886, A0A261FN67)
  2-formamido-N(1)-(5-O-phospho-beta-D-ribosyl)acetamidine + ATP = 5-amino-1-(5-phospho-beta-D-ribosyl)imidazole + ADP + phosphate + H(+) [RHEA:23032]

Sub-pathway: 5-amino-1-(5-phospho-D-ribosyl)imidazole-4-carboxylate from 5-amino-1-(5-phospho-D-ribosyl)imidazole (N5-CAIR route)
Step 1 of 2: 5-(carboxyamino)imidazole ribonucleotide synthase (EC 6.3.4.18). Genes: purK (BMYO_0551, A0A261FP38)
  5-amino-1-(5-phospho-beta-D-ribosyl)imidazole + hydrogencarbonate + ATP = 5-carboxyamino-1-(5-phospho-D-ribosyl)imidazole + ADP + phosphate + 2 H(+) [RHEA:19317]
Step 2 of 2: 5-(carboxyamino)imidazole ribonucleotide mutase (EC 5.4.99.18). Genes: purE (BMYO_0550, A0A261FNL5)
  5-carboxyamino-1-(5-phospho-D-ribosyl)imidazole + H(+) = 5-amino-1-(5-phospho-D-ribosyl)imidazole-4-carboxylate [RHEA:13193]

Sub-pathway: 5-amino-1-(5-phospho-D-ribosyl)imidazole-4-carboxamide from 5-amino-1-(5-phospho-D-ribosyl)imidazole-4-carboxylate
Step 1 of 2: phosphoribosylaminoimidazolesuccinocarboxamide synthase (EC 6.3.2.6). Genes: purC (BMYO_0877, A0A261FNL7)
  5-amino-1-(5-phospho-D-ribosyl)imidazole-4-carboxylate + L-aspartate + ATP = (2S)-2-[5-amino-1-(5-phospho-beta-D-ribosyl)imidazole-4-carboxamido]succinate + ADP + phosphate + 2 H(+) [RHEA:22628]
